Lipid metabolism > glycerolipid biosynthesis > phosphatidylglycerol
Miscanthus sinensis, MapMan bin assignment (PLAZA 5.0)

Identifier: 5.2.7
Parent bin: Lipid metabolism > glycerolipid biosynthesis
Child terms with annotated genes: Lipid metabolism > glycerolipid biosynthesis > phosphatidylglycerol > CDP-diacylglycerol synthase (9); Lipid metabolism > glycerolipid biosynthesis > phosphatidylglycerol > phosphatidylglycerophosphate synthase (PGPS) (2); Lipid metabolism > glycerolipid biosynthesis > phosphatidylglycerol > phosphatidylglycerophosphate phosphatase (PGPP) (1); Lipid metabolism > glycerolipid biosynthesis > phosphatidylglycerol > phosphatidylglycerophosphate phosphatase (PTPMT) (9)

Lipid metabolism > glycerolipid biosynthesis > phosphatidylglycerol > CDP-diacylglycerol synthase (9):
Misin03G139100, Misin04G150100, Misin05G087200, Misin05G277300, Misin06G079900, Misin06G080200, Misin06G268500, Misin07G024800, Misin08G021400

Lipid metabolism > glycerolipid biosynthesis > phosphatidylglycerol > phosphatidylglycerophosphate synthase (PGPS) (2):
Misin01G392600, Misin02G387100

Lipid metabolism > glycerolipid biosynthesis > phosphatidylglycerol > phosphatidylglycerophosphate phosphatase (PGPP) (1):
Misin06G288700

Lipid metabolism > glycerolipid biosynthesis > phosphatidylglycerol > phosphatidylglycerophosphate phosphatase (PTPMT) (9):
Misin06G258300, Misin02G270900, Misin19G040500, Misin17G207900, Misin03G341800, Misin06G259300, Misin01G281100, Misin16G206400, Misin18G044000
